Phytohormone action > gibberellin > biosynthesis > gibberellin 20-oxidase
Triticum aestivum, MapMan bin assignment (PLAZA 5.0)

Identifier: 11.6.1.5
Parent bin: Phytohormone action > gibberellin > biosynthesis

Genes assigned to this bin (13):
- LOC123056499 (gibberellin 20 oxidase 2)
- LOC123058911 (gibberellin 20 oxidase 3-like)
- LOC123062941 (gibberellin 20 oxidase 2)
- LOC123066068 (gibberellin 20 oxidase 3)
- LOC123071805 (gibberellin 20 oxidase 2)
- LOC123075122 (gibberellin 20 oxidase 3)
- LOC123075123 (gibberellin 20 oxidase 3)
- LOC123080128 (gibberellin 20 oxidase 2)
- LOC123093081 (gibberellin 20 oxidase 2)
- LOC123170018 (gibberellin 20 oxidase 2)
- LOC543325 (gibberellin 20 oxidase 1-D-like)
- LOC543326 (gibberellin 20 oxidase 1-A-like)
- LOC543327 (gibberellin 20 oxidase 1-A-like)
